Regulon: maker-scaffold10236-snap-gene-1.13 targets (part 2 of 3)
Species: Eragrostis tef
Database: PlantRegMap
Method: promoter motif matches that lie in conserved elements or pass the FunTFBS conservation filter

Targets with a motif in a conserved element, continued:
maker-scaffold1017-snap-gene-0.25, maker-scaffold10187-snap-gene-0.53, maker-scaffold10191-augustus-gene-0.21, maker-scaffold1020-augustus-gene-0.36, maker-scaffold10219-augustus-gene-0.34, maker-scaffold1027-snap-gene-0.30, maker-scaffold10289-snap-gene-1.43, maker-scaffold1029-snap-gene-0.31, maker-scaffold10297-augustus-gene-0.28, maker-scaffold10318-augustus-gene-0.21, maker-scaffold10335-snap-gene-0.12, maker-scaffold10347-augustus-gene-1.19, maker-scaffold10359-snap-gene-0.4, maker-scaffold10365-snap-gene-0.45, maker-scaffold10365-snap-gene-0.46, maker-scaffold1037-augustus-gene-0.31, maker-scaffold10372-snap-gene-0.23, maker-scaffold1039-snap-gene-0.50, maker-scaffold1042-augustus-gene-0.31, maker-scaffold1044-augustus-gene-0.32, maker-scaffold1044-snap-gene-1.53, maker-scaffold10440-augustus-gene-0.8, maker-scaffold10453-snap-gene-0.47, maker-scaffold105-augustus-gene-0.30, maker-scaffold105-augustus-gene-5.66,
maker-scaffold105-snap-gene-1.57, maker-scaffold105-snap-gene-2.64, maker-scaffold1050-augustus-gene-0.45, maker-scaffold10508-snap-gene-0.30, maker-scaffold1052-snap-gene-2.33, maker-scaffold10545-snap-gene-0.24, maker-scaffold1056-snap-gene-0.47, maker-scaffold10598-augustus-gene-0.36, maker-scaffold106-snap-gene-1.30, maker-scaffold10611-augustus-gene-0.36, maker-scaffold10611-snap-gene-1.13, maker-scaffold10617-snap-gene-0.35, maker-scaffold1062-augustus-gene-1.31, maker-scaffold1062-snap-gene-2.49, maker-scaffold1063-snap-gene-0.44, maker-scaffold1066-snap-gene-0.38, maker-scaffold10686-augustus-gene-0.14, maker-scaffold10711-augustus-gene-0.16, maker-scaffold10768-augustus-gene-0.17, maker-scaffold10770-snap-gene-0.21, maker-scaffold10775-augustus-gene-0.4, maker-scaffold10775-snap-gene-0.7, maker-scaffold10783-snap-gene-0.28, maker-scaffold10818-augustus-gene-1.21, maker-scaffold1082-augustus-gene-0.30,
maker-scaffold1082-snap-gene-1.8, maker-scaffold1083-augustus-gene-0.24, maker-scaffold1083-snap-gene-2.31, maker-scaffold10839-augustus-gene-0.24, maker-scaffold10839-snap-gene-0.27, maker-scaffold10873-augustus-gene-0.15, maker-scaffold10896-snap-gene-0.38, maker-scaffold109-snap-gene-0.37, maker-scaffold10974-augustus-gene-0.22, maker-scaffold1098-augustus-gene-2.45, maker-scaffold11019-augustus-gene-0.9, maker-scaffold1102-augustus-gene-0.37, maker-scaffold11027-augustus-gene-0.4, maker-scaffold1104-snap-gene-1.41, maker-scaffold11060-snap-gene-0.39, maker-scaffold1109-snap-gene-0.39, maker-scaffold1116-augustus-gene-0.42, maker-scaffold1118-snap-gene-1.35, maker-scaffold1118-snap-gene-2.33, maker-scaffold1119-augustus-gene-0.31, maker-scaffold1119-augustus-gene-0.35, maker-scaffold1119-snap-gene-0.38, maker-scaffold11190-augustus-gene-1.12, maker-scaffold11190-snap-gene-1.18, maker-scaffold112-snap-gene-0.34,
maker-scaffold1125-augustus-gene-0.28, maker-scaffold11270-snap-gene-0.38, maker-scaffold11293-augustus-gene-0.26, maker-scaffold11297-snap-gene-0.26, maker-scaffold11301-snap-gene-0.10, maker-scaffold11317-augustus-gene-0.10, maker-scaffold1137-snap-gene-0.35, maker-scaffold1137-snap-gene-1.34, maker-scaffold1138-snap-gene-0.35, maker-scaffold1138-snap-gene-1.43, maker-scaffold11387-augustus-gene-0.17, maker-scaffold11414-snap-gene-0.9, maker-scaffold1147-augustus-gene-0.20, maker-scaffold11487-augustus-gene-0.8, maker-scaffold115-snap-gene-2.41, maker-scaffold11516-augustus-gene-0.15, maker-scaffold1152-augustus-gene-0.33, maker-scaffold1158-snap-gene-0.18, maker-scaffold116-augustus-gene-0.35, maker-scaffold116-augustus-gene-0.43, maker-scaffold116-snap-gene-1.29, maker-scaffold11639-augustus-gene-0.46, maker-scaffold11639-augustus-gene-0.47, maker-scaffold1164-augustus-gene-0.24, maker-scaffold11651-augustus-gene-0.15,
maker-scaffold1171-augustus-gene-0.22, maker-scaffold1173-augustus-gene-1.9, maker-scaffold11737-augustus-gene-0.10, maker-scaffold11778-snap-gene-0.26, maker-scaffold11828-augustus-gene-0.26, maker-scaffold11899-snap-gene-0.34, maker-scaffold11989-augustus-gene-0.30, maker-scaffold12047-augustus-gene-0.34, maker-scaffold12047-snap-gene-0.45, maker-scaffold12064-snap-gene-0.19, maker-scaffold12087-augustus-gene-0.33, maker-scaffold12089-augustus-gene-0.33, maker-scaffold12097-snap-gene-0.14, maker-scaffold12157-snap-gene-0.18, maker-scaffold12244-snap-gene-0.15, maker-scaffold1240-snap-gene-1.56, maker-scaffold12566-augustus-gene-0.19, maker-scaffold1257-augustus-gene-0.42, maker-scaffold12593-augustus-gene-0.22, maker-scaffold12593-snap-gene-0.30, maker-scaffold1278-snap-gene-3.22, maker-scaffold1280-augustus-gene-0.31, maker-scaffold1280-snap-gene-1.45, maker-scaffold1281-augustus-gene-1.39, maker-scaffold1281-augustus-gene-3.39,
maker-scaffold12892-snap-gene-0.41, maker-scaffold1292-snap-gene-0.33, maker-scaffold1293-snap-gene-1.37, maker-scaffold1297-augustus-gene-0.38, maker-scaffold1297-augustus-gene-0.43, maker-scaffold1297-snap-gene-1.37, maker-scaffold130-snap-gene-4.14, maker-scaffold1300-augustus-gene-0.33, maker-scaffold1301-snap-gene-1.30, maker-scaffold1304-augustus-gene-1.47, maker-scaffold1304-snap-gene-1.53, maker-scaffold13065-snap-gene-0.31, maker-scaffold131-snap-gene-0.32, maker-scaffold1313-snap-gene-0.51, maker-scaffold1314-snap-gene-1.43, maker-scaffold1314-snap-gene-2.47, maker-scaffold1314-snap-gene-2.51, maker-scaffold1314-snap-gene-4.55, maker-scaffold1322-augustus-gene-0.43, maker-scaffold1325-augustus-gene-0.28, maker-scaffold13255-snap-gene-0.17, maker-scaffold1326-augustus-gene-0.32, maker-scaffold13376-snap-gene-0.10, maker-scaffold1345-augustus-gene-0.42, maker-scaffold1345-snap-gene-0.50,
maker-scaffold1346-augustus-gene-1.45, maker-scaffold1346-snap-gene-0.58, maker-scaffold1346-snap-gene-0.64, maker-scaffold1365-snap-gene-1.56, maker-scaffold13666-snap-gene-0.53, maker-scaffold13677-augustus-gene-0.4, maker-scaffold137-augustus-gene-0.27, maker-scaffold1372-snap-gene-1.52, maker-scaffold138-augustus-gene-0.48, maker-scaffold1383-snap-gene-1.14, maker-scaffold13854-snap-gene-0.13, maker-scaffold13854-snap-gene-0.14, maker-scaffold1394-snap-gene-1.6, maker-scaffold1395-augustus-gene-0.33, maker-scaffold13972-snap-gene-0.28, maker-scaffold14017-augustus-gene-0.3, maker-scaffold14030-augustus-gene-0.24, maker-scaffold1405-augustus-gene-1.45, maker-scaffold1405-augustus-gene-1.50, maker-scaffold1405-augustus-gene-1.51, maker-scaffold1407-snap-gene-2.40, maker-scaffold1414-augustus-gene-0.12, maker-scaffold1418-augustus-gene-1.33, maker-scaffold1418-augustus-gene-1.40, maker-scaffold1418-snap-gene-0.44,
maker-scaffold14194-augustus-gene-0.8, maker-scaffold14278-augustus-gene-0.14, maker-scaffold1429-augustus-gene-3.21, maker-scaffold1433-snap-gene-1.53, maker-scaffold1433-snap-gene-3.34, maker-scaffold1441-augustus-gene-0.32, maker-scaffold14433-snap-gene-0.17, maker-scaffold14600-augustus-gene-0.19, maker-scaffold1466-augustus-gene-1.18, maker-scaffold147-augustus-gene-0.32, maker-scaffold1479-snap-gene-0.48, maker-scaffold149-augustus-gene-0.32, maker-scaffold1491-augustus-gene-0.33, maker-scaffold1493-augustus-gene-2.39, maker-scaffold1497-snap-gene-0.35, maker-scaffold1509-augustus-gene-1.31, maker-scaffold1515-snap-gene-1.29, maker-scaffold1523-augustus-gene-2.44, maker-scaffold1523-augustus-gene-2.46, maker-scaffold1523-augustus-gene-3.43, maker-scaffold1527-augustus-gene-0.17, maker-scaffold1532-snap-gene-0.31, maker-scaffold15347-snap-gene-0.16, maker-scaffold1540-augustus-gene-0.26, maker-scaffold1543-snap-gene-0.49,
maker-scaffold15458-augustus-gene-0.10, maker-scaffold15691-snap-gene-0.17, maker-scaffold1577-snap-gene-1.40, maker-scaffold1585-augustus-gene-0.39, maker-scaffold15879-augustus-gene-0.11, maker-scaffold159-snap-gene-4.31, maker-scaffold1596-snap-gene-0.37, maker-scaffold1597-snap-gene-1.48, maker-scaffold1601-snap-gene-0.29, maker-scaffold16012-augustus-gene-0.40, maker-scaffold16025-augustus-gene-0.22, maker-scaffold1605-snap-gene-0.32, maker-scaffold1628-augustus-gene-0.20, maker-scaffold163-snap-gene-0.13, maker-scaffold164-snap-gene-0.20, maker-scaffold165-snap-gene-2.30, maker-scaffold165-snap-gene-2.33, maker-scaffold1658-augustus-gene-0.43, maker-scaffold1658-snap-gene-0.53, maker-scaffold1662-augustus-gene-0.30, maker-scaffold1662-snap-gene-1.10, maker-scaffold1663-augustus-gene-0.24, maker-scaffold1669-snap-gene-3.48, maker-scaffold1676-augustus-gene-1.34, maker-scaffold1677-snap-gene-0.23,
maker-scaffold16809-augustus-gene-0.19, maker-scaffold16829-augustus-gene-0.7, maker-scaffold16893-augustus-gene-0.7, maker-scaffold16927-augustus-gene-0.11, maker-scaffold16927-snap-gene-0.13, maker-scaffold1697-snap-gene-2.49, maker-scaffold170-snap-gene-1.30, maker-scaffold171-augustus-gene-1.46, maker-scaffold1720-snap-gene-0.35, maker-scaffold1722-augustus-gene-0.22, maker-scaffold1726-augustus-gene-0.27, maker-scaffold1728-snap-gene-1.40, maker-scaffold174-augustus-gene-0.26, maker-scaffold1740-snap-gene-1.16, maker-scaffold17415-augustus-gene-0.20, maker-scaffold17432-snap-gene-0.19, maker-scaffold1750-augustus-gene-0.40, maker-scaffold1750-augustus-gene-2.29, maker-scaffold1753-augustus-gene-0.35, maker-scaffold1753-augustus-gene-1.21, maker-scaffold17666-snap-gene-0.10, maker-scaffold1767-snap-gene-2.35, maker-scaffold1768-augustus-gene-0.18, maker-scaffold1769-snap-gene-0.28, maker-scaffold1770-augustus-gene-1.35,
maker-scaffold1783-augustus-gene-1.25, maker-scaffold1785-snap-gene-0.27, maker-scaffold1798-snap-gene-0.53, maker-scaffold18010-snap-gene-0.5, maker-scaffold1802-augustus-gene-0.35, maker-scaffold1809-augustus-gene-0.33, maker-scaffold1813-augustus-gene-0.31, maker-scaffold18164-snap-gene-0.9, maker-scaffold1820-augustus-gene-0.41, maker-scaffold1822-augustus-gene-1.44, maker-scaffold1823-snap-gene-1.27, maker-scaffold1824-snap-gene-0.57, maker-scaffold18282-snap-gene-0.4, maker-scaffold18317-augustus-gene-0.4, maker-scaffold1832-snap-gene-0.42, maker-scaffold1832-snap-gene-0.45, maker-scaffold18379-augustus-gene-0.7, maker-scaffold1849-snap-gene-0.42, maker-scaffold1849-snap-gene-1.55, maker-scaffold1851-augustus-gene-0.36, maker-scaffold1856-augustus-gene-0.16, maker-scaffold1865-snap-gene-0.37, maker-scaffold1877-augustus-gene-0.16, maker-scaffold1882-snap-gene-0.44, maker-scaffold1884-snap-gene-0.22,
maker-scaffold1889-augustus-gene-2.16, maker-scaffold1894-snap-gene-0.49, maker-scaffold1898-augustus-gene-0.41, maker-scaffold1898-augustus-gene-0.45, maker-scaffold1899-augustus-gene-1.24, maker-scaffold1899-augustus-gene-1.25, maker-scaffold1899-snap-gene-1.35, maker-scaffold190-augustus-gene-2.33, maker-scaffold1906-snap-gene-3.39, maker-scaffold1913-snap-gene-1.55, maker-scaffold1915-augustus-gene-0.27, maker-scaffold1915-snap-gene-1.50, maker-scaffold193-augustus-gene-0.30, maker-scaffold1934-augustus-gene-1.48, maker-scaffold1934-augustus-gene-1.53, maker-scaffold1934-snap-gene-0.53, maker-scaffold1934-snap-gene-0.55, maker-scaffold1935-augustus-gene-0.41, maker-scaffold1937-augustus-gene-0.35, maker-scaffold194-augustus-gene-0.37, maker-scaffold1940-augustus-gene-1.16, maker-scaffold1946-snap-gene-1.61, maker-scaffold1953-augustus-gene-0.46, maker-scaffold1958-snap-gene-0.54, maker-scaffold196-snap-gene-1.32,
maker-scaffold1976-augustus-gene-1.31, maker-scaffold1979-augustus-gene-0.27, maker-scaffold1980-snap-gene-1.37, maker-scaffold1986-snap-gene-0.16, maker-scaffold1992-augustus-gene-0.24, maker-scaffold1993-augustus-gene-0.31, maker-scaffold20-snap-gene-2.34, maker-scaffold2004-snap-gene-0.47, maker-scaffold2013-augustus-gene-0.16, maker-scaffold2013-augustus-gene-0.17, maker-scaffold2018-snap-gene-1.51, maker-scaffold20228-augustus-gene-0.3, maker-scaffold2025-augustus-gene-3.32, maker-scaffold2025-snap-gene-0.34, maker-scaffold2025-snap-gene-0.36, maker-scaffold203-augustus-gene-0.30, maker-scaffold2037-augustus-gene-0.36, maker-scaffold2037-snap-gene-3.26, maker-scaffold2045-augustus-gene-3.53, maker-scaffold2046-snap-gene-0.45, maker-scaffold2046-snap-gene-1.53, maker-scaffold2050-snap-gene-0.57, maker-scaffold2056-augustus-gene-0.36, maker-scaffold2056-snap-gene-0.40, maker-scaffold206-snap-gene-0.27,
maker-scaffold2067-augustus-gene-1.32, maker-scaffold2067-snap-gene-0.36, maker-scaffold2074-snap-gene-2.47, maker-scaffold2097-augustus-gene-0.23, maker-scaffold21-snap-gene-3.72, maker-scaffold2112-augustus-gene-3.26, maker-scaffold2112-snap-gene-2.34, maker-scaffold2113-snap-gene-1.24, maker-scaffold2118-augustus-gene-0.24, maker-scaffold2125-augustus-gene-0.8, maker-scaffold2130-augustus-gene-2.24, maker-scaffold2133-augustus-gene-1.27, maker-scaffold214-augustus-gene-1.37, maker-scaffold215-snap-gene-0.17, maker-scaffold21530-snap-gene-0.6, maker-scaffold2154-snap-gene-1.26, maker-scaffold2161-snap-gene-0.41, maker-scaffold2165-augustus-gene-1.30, maker-scaffold217-augustus-gene-1.46, maker-scaffold2176-augustus-gene-1.38, maker-scaffold2176-snap-gene-2.15, maker-scaffold2177-snap-gene-1.29, maker-scaffold2192-snap-gene-1.48, maker-scaffold2197-snap-gene-1.46, maker-scaffold2205-snap-gene-1.46,
maker-scaffold2209-snap-gene-1.53, maker-scaffold2212-snap-gene-0.50, maker-scaffold2214-snap-gene-0.43, maker-scaffold2219-snap-gene-0.42, maker-scaffold222-snap-gene-0.12, maker-scaffold2224-augustus-gene-0.30, maker-scaffold2224-snap-gene-2.42, maker-scaffold2227-augustus-gene-0.36, maker-scaffold2233-augustus-gene-0.27, maker-scaffold2236-augustus-gene-0.29, maker-scaffold2236-snap-gene-0.39, maker-scaffold2244-augustus-gene-1.51, maker-scaffold2244-snap-gene-2.42, maker-scaffold226-augustus-gene-1.35, maker-scaffold226-snap-gene-0.45, maker-scaffold226-snap-gene-2.21, maker-scaffold2261-augustus-gene-0.40, maker-scaffold2276-augustus-gene-0.21, maker-scaffold2276-snap-gene-1.13, maker-scaffold2286-augustus-gene-0.9, maker-scaffold2301-augustus-gene-1.53, maker-scaffold231-augustus-gene-1.34, maker-scaffold231-snap-gene-2.46, maker-scaffold2318-snap-gene-1.44, maker-scaffold2326-snap-gene-1.56,
maker-scaffold2348-snap-gene-0.20, maker-scaffold2352-augustus-gene-0.24, maker-scaffold2352-snap-gene-0.33, maker-scaffold2355-augustus-gene-0.23, maker-scaffold2360-augustus-gene-3.11, maker-scaffold2360-snap-gene-2.52, maker-scaffold2368-augustus-gene-1.41, maker-scaffold2374-snap-gene-0.15, maker-scaffold2378-augustus-gene-0.21, maker-scaffold2383-snap-gene-2.20, maker-scaffold2383-snap-gene-2.22, maker-scaffold2394-augustus-gene-0.27, maker-scaffold2396-snap-gene-1.9, maker-scaffold2397-snap-gene-2.46, maker-scaffold2400-snap-gene-0.45, maker-scaffold2400-snap-gene-2.45, maker-scaffold2409-augustus-gene-1.15, maker-scaffold2409-snap-gene-0.33, maker-scaffold2426-augustus-gene-0.33, maker-scaffold2426-snap-gene-1.47, maker-scaffold2428-augustus-gene-1.27, maker-scaffold2435-augustus-gene-1.25, maker-scaffold2435-snap-gene-0.39, maker-scaffold2435-snap-gene-1.29, maker-scaffold2436-snap-gene-1.13,
maker-scaffold244-augustus-gene-0.54, maker-scaffold2443-snap-gene-3.54, maker-scaffold2443-snap-gene-4.41, maker-scaffold2448-snap-gene-0.28, maker-scaffold2449-snap-gene-1.47, maker-scaffold245-snap-gene-0.22, maker-scaffold2470-snap-gene-0.18, maker-scaffold2485-snap-gene-0.40, maker-scaffold2488-augustus-gene-0.31, maker-scaffold2488-snap-gene-1.13, maker-scaffold2490-snap-gene-0.36, maker-scaffold2491-augustus-gene-0.35, maker-scaffold2492-augustus-gene-0.31, maker-scaffold25-augustus-gene-0.26, maker-scaffold252-snap-gene-1.16, maker-scaffold2525-snap-gene-0.38, maker-scaffold2528-snap-gene-1.45, maker-scaffold2540-augustus-gene-0.39, maker-scaffold2540-snap-gene-1.32, maker-scaffold2547-snap-gene-1.4, maker-scaffold2550-augustus-gene-0.41, maker-scaffold2559-augustus-gene-1.33, maker-scaffold2559-snap-gene-1.50, maker-scaffold256-augustus-gene-1.26, maker-scaffold256-snap-gene-0.46,
maker-scaffold256-snap-gene-1.34, maker-scaffold2566-augustus-gene-0.36, maker-scaffold2571-snap-gene-0.35, maker-scaffold2575-augustus-gene-1.23, maker-scaffold258-snap-gene-0.46, maker-scaffold258-snap-gene-0.53, maker-scaffold2585-augustus-gene-0.36, maker-scaffold2585-snap-gene-0.37, maker-scaffold2598-augustus-gene-0.22, maker-scaffold2600-snap-gene-1.66, maker-scaffold2615-augustus-gene-2.40, maker-scaffold262-snap-gene-0.24, maker-scaffold263-snap-gene-0.56, maker-scaffold2636-snap-gene-2.44, maker-scaffold2654-snap-gene-0.43, maker-scaffold2675-augustus-gene-0.29, maker-scaffold2676-snap-gene-0.68, maker-scaffold2678-augustus-gene-2.30, maker-scaffold2678-snap-gene-0.43, maker-scaffold2682-snap-gene-0.27, maker-scaffold27-snap-gene-0.29, maker-scaffold2703-augustus-gene-0.30, maker-scaffold2705-snap-gene-1.33, maker-scaffold271-augustus-gene-3.37, maker-scaffold2711-augustus-gene-1.25,
maker-scaffold2717-augustus-gene-1.18, maker-scaffold2717-snap-gene-0.47, maker-scaffold2728-snap-gene-0.24, maker-scaffold2730-snap-gene-0.38, maker-scaffold2738-snap-gene-0.49, maker-scaffold2745-snap-gene-1.12, maker-scaffold2746-snap-gene-0.38, maker-scaffold2754-augustus-gene-0.39, maker-scaffold2760-snap-gene-1.41, maker-scaffold2777-augustus-gene-1.40, maker-scaffold2786-augustus-gene-0.23, maker-scaffold2788-augustus-gene-4.7, maker-scaffold2788-snap-gene-1.49, maker-scaffold2794-augustus-gene-0.32, maker-scaffold2804-snap-gene-1.26, maker-scaffold2810-snap-gene-0.22, maker-scaffold2810-snap-gene-0.29, maker-scaffold2815-snap-gene-0.32, maker-scaffold2815-snap-gene-0.35, maker-scaffold2828-snap-gene-0.36, maker-scaffold2828-snap-gene-1.19, maker-scaffold2832-snap-gene-0.46, maker-scaffold2834-snap-gene-0.29, maker-scaffold2837-augustus-gene-0.17, maker-scaffold2840-augustus-gene-0.29,
maker-scaffold2845-snap-gene-0.42, maker-scaffold2845-snap-gene-1.15, maker-scaffold2855-snap-gene-0.45, maker-scaffold2860-snap-gene-0.22, maker-scaffold2865-snap-gene-0.38, maker-scaffold2868-snap-gene-2.27, maker-scaffold2871-augustus-gene-0.29, maker-scaffold2871-augustus-gene-0.32, maker-scaffold2871-snap-gene-0.44, maker-scaffold2895-augustus-gene-0.24, maker-scaffold2897-snap-gene-1.53, maker-scaffold2904-augustus-gene-0.36, maker-scaffold2905-augustus-gene-1.31, maker-scaffold2906-augustus-gene-0.36, maker-scaffold2908-snap-gene-0.17, maker-scaffold2910-augustus-gene-2.32, maker-scaffold2910-snap-gene-1.56, maker-scaffold2913-augustus-gene-2.30, maker-scaffold2914-snap-gene-1.55, maker-scaffold2917-augustus-gene-0.33, maker-scaffold2922-augustus-gene-2.49, maker-scaffold2922-snap-gene-2.53, maker-scaffold2923-snap-gene-0.31, maker-scaffold2926-snap-gene-1.20, maker-scaffold293-snap-gene-0.53,
maker-scaffold2933-snap-gene-0.37, maker-scaffold2938-augustus-gene-1.58, maker-scaffold2940-snap-gene-1.20, maker-scaffold2944-snap-gene-0.35, maker-scaffold296-snap-gene-0.42, maker-scaffold297-augustus-gene-1.40, maker-scaffold297-snap-gene-1.46, maker-scaffold2976-augustus-gene-0.26, maker-scaffold2976-augustus-gene-1.11, maker-scaffold2987-snap-gene-0.41, maker-scaffold3-augustus-gene-0.37, maker-scaffold3040-snap-gene-0.39, maker-scaffold3050-augustus-gene-0.24, maker-scaffold3057-augustus-gene-1.20, maker-scaffold3062-augustus-gene-0.24, maker-scaffold3065-snap-gene-0.24, maker-scaffold3074-augustus-gene-0.36, maker-scaffold3078-augustus-gene-3.49, maker-scaffold3091-snap-gene-2.42, maker-scaffold3091-snap-gene-3.27, maker-scaffold3095-augustus-gene-1.24, maker-scaffold3095-snap-gene-1.34, maker-scaffold3097-augustus-gene-0.23, maker-scaffold3107-augustus-gene-0.28, maker-scaffold3113-snap-gene-0.26,
maker-scaffold3116-augustus-gene-0.27, maker-scaffold3116-augustus-gene-1.41, maker-scaffold3116-snap-gene-1.58, maker-scaffold3123-augustus-gene-0.24, maker-scaffold313-augustus-gene-1.25, maker-scaffold3141-snap-gene-0.28, maker-scaffold3142-augustus-gene-0.18, maker-scaffold3150-augustus-gene-0.23, maker-scaffold3167-snap-gene-0.56, maker-scaffold3167-snap-gene-1.59, maker-scaffold3167-snap-gene-1.66, maker-scaffold3173-augustus-gene-0.31, maker-scaffold3183-snap-gene-0.48, maker-scaffold3185-snap-gene-0.24, maker-scaffold3190-augustus-gene-0.27, maker-scaffold3190-snap-gene-0.31, maker-scaffold32-snap-gene-0.32, maker-scaffold3203-snap-gene-2.54, maker-scaffold3213-augustus-gene-1.44, maker-scaffold3216-snap-gene-0.40, maker-scaffold3223-snap-gene-1.67, maker-scaffold3247-snap-gene-1.56, maker-scaffold325-augustus-gene-0.20, maker-scaffold3258-augustus-gene-1.26, maker-scaffold3261-augustus-gene-0.11,
maker-scaffold3261-snap-gene-0.13, maker-scaffold3265-augustus-gene-1.22, maker-scaffold3266-snap-gene-0.41, maker-scaffold3267-snap-gene-1.29, maker-scaffold328-snap-gene-0.34, maker-scaffold3280-augustus-gene-1.29, maker-scaffold3283-snap-gene-0.50, maker-scaffold3287-snap-gene-1.19, maker-scaffold329-augustus-gene-0.19, maker-scaffold3293-augustus-gene-0.50, maker-scaffold3305-snap-gene-0.25, maker-scaffold3305-snap-gene-0.27, maker-scaffold3316-snap-gene-0.40, maker-scaffold3324-augustus-gene-0.13, maker-scaffold3326-augustus-gene-0.39, maker-scaffold3330-augustus-gene-0.28, maker-scaffold3333-augustus-gene-1.32, maker-scaffold3333-snap-gene-0.51, maker-scaffold3334-snap-gene-0.26, maker-scaffold3335-augustus-gene-0.16, maker-scaffold3338-snap-gene-0.31, maker-scaffold334-snap-gene-0.32, maker-scaffold3345-snap-gene-0.36, maker-scaffold3349-snap-gene-0.37, maker-scaffold3352-snap-gene-0.27,
maker-scaffold3353-augustus-gene-0.27, maker-scaffold337-snap-gene-0.40, maker-scaffold3378-augustus-gene-2.31, maker-scaffold3378-snap-gene-1.47, maker-scaffold3394-snap-gene-0.26, maker-scaffold3395-augustus-gene-0.25, maker-scaffold3400-augustus-gene-0.36, maker-scaffold3400-augustus-gene-3.33, maker-scaffold3405-snap-gene-0.26, maker-scaffold3423-snap-gene-0.46, maker-scaffold3430-snap-gene-1.64, maker-scaffold3435-snap-gene-2.14, maker-scaffold3439-augustus-gene-0.16, maker-scaffold3443-snap-gene-0.30, maker-scaffold345-snap-gene-0.30, maker-scaffold3494-snap-gene-0.24, maker-scaffold3496-augustus-gene-0.37, maker-scaffold3496-augustus-gene-0.41, maker-scaffold3497-snap-gene-0.35, maker-scaffold3506-augustus-gene-0.34, maker-scaffold3541-snap-gene-1.58, maker-scaffold3541-snap-gene-1.59, maker-scaffold3541-snap-gene-1.68, maker-scaffold3545-augustus-gene-0.7, maker-scaffold3546-augustus-gene-0.10,
maker-scaffold3560-augustus-gene-2.29, maker-scaffold3565-augustus-gene-0.38, maker-scaffold3571-snap-gene-1.42, maker-scaffold3582-augustus-gene-0.21, maker-scaffold3596-snap-gene-0.21, maker-scaffold3598-snap-gene-0.40, maker-scaffold36-snap-gene-0.42, maker-scaffold3604-snap-gene-0.45, maker-scaffold3628-snap-gene-0.39, maker-scaffold3643-snap-gene-0.32, maker-scaffold3648-augustus-gene-2.18, maker-scaffold3652-snap-gene-1.19, maker-scaffold3654-snap-gene-1.45, maker-scaffold367-snap-gene-0.38, maker-scaffold3674-augustus-gene-0.33, maker-scaffold3678-snap-gene-0.30, maker-scaffold3688-snap-gene-0.41, maker-scaffold3688-snap-gene-1.34, maker-scaffold3688-snap-gene-1.35, maker-scaffold3692-snap-gene-0.57, maker-scaffold370-snap-gene-0.28, maker-scaffold370-snap-gene-2.45, maker-scaffold3702-augustus-gene-0.36, maker-scaffold3705-augustus-gene-2.41, maker-scaffold3710-snap-gene-1.19,
maker-scaffold372-snap-gene-0.31, maker-scaffold3724-augustus-gene-1.30, maker-scaffold3727-snap-gene-0.43, maker-scaffold373-snap-gene-0.37, maker-scaffold3730-augustus-gene-0.42, maker-scaffold3732-augustus-gene-0.23, maker-scaffold3739-snap-gene-0.36, maker-scaffold3752-augustus-gene-0.15, maker-scaffold3757-snap-gene-0.17, maker-scaffold3761-augustus-gene-0.45, maker-scaffold3785-snap-gene-0.45, maker-scaffold3807-augustus-gene-1.46, maker-scaffold3807-snap-gene-2.22, maker-scaffold383-augustus-gene-1.23, maker-scaffold3838-augustus-gene-1.25, maker-scaffold3838-augustus-gene-2.31, maker-scaffold3842-snap-gene-0.40, maker-scaffold3851-augustus-gene-1.44, maker-scaffold3852-snap-gene-0.38, maker-scaffold3853-snap-gene-0.34, maker-scaffold3856-snap-gene-1.10, maker-scaffold3861-snap-gene-1.16, maker-scaffold3869-snap-gene-0.29, maker-scaffold3889-augustus-gene-1.18, maker-scaffold389-augustus-gene-2.36,
maker-scaffold389-snap-gene-2.53, maker-scaffold389-snap-gene-3.17, maker-scaffold390-augustus-gene-2.51, maker-scaffold390-augustus-gene-2.53, maker-scaffold3901-snap-gene-2.20, maker-scaffold3905-snap-gene-0.20, maker-scaffold3908-augustus-gene-2.28, maker-scaffold391-snap-gene-0.23, maker-scaffold3919-augustus-gene-0.23, maker-scaffold3929-snap-gene-1.36, maker-scaffold3941-snap-gene-0.35, maker-scaffold3942-augustus-gene-1.40, maker-scaffold3958-augustus-gene-4.27, maker-scaffold3958-augustus-gene-4.31, maker-scaffold3969-snap-gene-0.25, maker-scaffold3973-snap-gene-0.42, maker-scaffold4005-snap-gene-0.28, maker-scaffold4011-augustus-gene-0.31, maker-scaffold4018-augustus-gene-0.10, maker-scaffold4027-augustus-gene-0.31, maker-scaffold4037-snap-gene-1.43, maker-scaffold404-augustus-gene-0.39, maker-scaffold404-augustus-gene-0.40, maker-scaffold404-augustus-gene-0.43, maker-scaffold404-augustus-gene-5.36,
maker-scaffold404-snap-gene-5.52, maker-scaffold4058-snap-gene-0.32, maker-scaffold4070-augustus-gene-0.20, maker-scaffold409-snap-gene-2.59, maker-scaffold409-snap-gene-2.69, maker-scaffold4090-augustus-gene-1.23, maker-scaffold4128-snap-gene-0.47, maker-scaffold4139-snap-gene-0.31, maker-scaffold416-augustus-gene-2.34, maker-scaffold4160-snap-gene-0.30, maker-scaffold4163-snap-gene-0.38, maker-scaffold4168-snap-gene-1.30, maker-scaffold4179-snap-gene-0.34, maker-scaffold4190-augustus-gene-0.26, maker-scaffold4190-snap-gene-0.30, maker-scaffold4198-snap-gene-0.11, maker-scaffold42-snap-gene-0.33, maker-scaffold4201-augustus-gene-0.25, maker-scaffold423-augustus-gene-0.36, maker-scaffold4249-snap-gene-2.20, maker-scaffold4264-augustus-gene-0.27, maker-scaffold4270-snap-gene-0.29, maker-scaffold4270-snap-gene-0.32, maker-scaffold4271-augustus-gene-0.24, maker-scaffold4287-augustus-gene-0.7,
maker-scaffold4288-snap-gene-1.31, maker-scaffold4299-snap-gene-0.8, maker-scaffold4316-snap-gene-1.49, maker-scaffold4318-augustus-gene-0.29, maker-scaffold4337-augustus-gene-0.35, maker-scaffold434-snap-gene-0.36, maker-scaffold4342-snap-gene-1.31, maker-scaffold4349-augustus-gene-2.37, maker-scaffold438-snap-gene-0.23, maker-scaffold4380-snap-gene-1.45, maker-scaffold4404-snap-gene-0.33, maker-scaffold4406-snap-gene-1.36, maker-scaffold4407-augustus-gene-0.17, maker-scaffold4407-snap-gene-0.25, maker-scaffold441-snap-gene-2.43, maker-scaffold442-snap-gene-3.17, maker-scaffold4420-snap-gene-0.28, maker-scaffold4428-snap-gene-0.35, maker-scaffold4429-augustus-gene-0.22, maker-scaffold4440-augustus-gene-0.28, maker-scaffold4451-augustus-gene-2.49, maker-scaffold4453-snap-gene-1.14, maker-scaffold4454-augustus-gene-0.13, maker-scaffold446-augustus-gene-0.30, maker-scaffold446-snap-gene-0.43,
maker-scaffold447-snap-gene-0.23, maker-scaffold4494-snap-gene-0.15, maker-scaffold450-augustus-gene-0.22, maker-scaffold4500-snap-gene-0.48, maker-scaffold4515-snap-gene-2.33, maker-scaffold4520-snap-gene-1.33, maker-scaffold4523-augustus-gene-0.32, maker-scaffold4524-augustus-gene-0.19, maker-scaffold4524-snap-gene-1.32, maker-scaffold4546-snap-gene-0.49, maker-scaffold4547-augustus-gene-1.31, maker-scaffold455-snap-gene-0.33, maker-scaffold4557-augustus-gene-0.26, maker-scaffold4566-augustus-gene-1.32, maker-scaffold4566-snap-gene-0.36, maker-scaffold4566-snap-gene-0.43, maker-scaffold4566-snap-gene-1.34, maker-scaffold4571-augustus-gene-0.20, maker-scaffold458-snap-gene-2.35, maker-scaffold459-snap-gene-0.25, maker-scaffold4590-augustus-gene-0.31, maker-scaffold4599-augustus-gene-1.38, maker-scaffold460-augustus-gene-1.33, maker-scaffold4605-snap-gene-0.42, maker-scaffold4608-snap-gene-0.37
